Mitochondrial translation

Organism: Bos taurus
Source: Reactome R-BTA-5368287; GO: mitochondrial translation (GO:0032543)

Inferred computationally, by protein orthology, from the curated human pathway; names of forms and residue numbers follow that pathway's proteins.

References, PMID: 33243891, 20186120, 23958563, 22986124, 24842111, 23149385, 19962410, 22729854, 24362565, 34923906, 20601428, 22959417, 27029019, 24440477, 33878294, 22172991, 25088301, 24799711, 19716793, 24911204, 33966939

Parent pathway: Translation
Child pathways:
- Mitochondrial translation termination
- Mitochondrial ribosome-associated quality control
- Mitochondrial translation elongation

Genes (sub-pathways included) (107): A0A3Q1LPB2, A0A3Q1LVA3, A0A3Q1MDF6, A0A3Q1MPZ3, ATP6, ATP8, AURKAIP1, CHCHD1, COX1, COX2, COX3, CYTB, DAP3, ERAL1, F1MNT0, GADD45GIP1, GFM1, GFM2, KGD4, MALSU1, MIEF1, MRPL1, MRPL10, MRPL11, MRPL12, MRPL13, MRPL14, MRPL15, MRPL16, MRPL17, MRPL18, MRPL19, MRPL2, MRPL20, MRPL21, MRPL22, MRPL24, MRPL27, MRPL28, MRPL3, MRPL30, MRPL32, MRPL34, MRPL35, MRPL37, MRPL38, MRPL39, MRPL4, MRPL40, MRPL41, MRPL42, MRPL43, MRPL44, MRPL45, MRPL46, MRPL48, MRPL49, MRPL50, MRPL51, MRPL52, MRPL53, MRPL54, MRPL55, MRPL57, MRPL58, MRPL9, MRPS10, MRPS11, MRPS12, MRPS14, MRPS15, MRPS16, MRPS17, MRPS18A, MRPS18B, MRPS18C, MRPS2, MRPS21, MRPS22, MRPS23, MRPS24, MRPS25, MRPS26, MRPS27, MRPS28, MRPS30, MRPS31, MRPS33, MRPS34, MRPS35, MRPS5, MRPS6, MRPS7, MRPS9, MRRF, MTRF1, MTRF1L, ND1, ND2, ND3, ND4, ND4L, ND5, ND6, NDUFAB1, OXA1L, PTCD3